Methylglyoxal Metabolism in Mannheimia haemolytica M42548
Subsystem of EMBL GEMs Mannheimia haemolytica M42548, a genome-scale metabolic model of Mannheimia haemolytica M42548. It holds 4 reactions and 5 genes.
The model file names no subsystems; reactions are grouped by the subsystem or pathway that their identifiers have in BiGG, VMH, KEGG or MetaCyc, so a group may be only a fragment of its pathway.

1. Lacaldehyde reductase (R-propane-1,2-diol forming) (LCARR), EC 1.1.1.77
   H+ + D-Lactaldehyde + Nicotinamide adenine dinucleotide - reduced <=> (R)-Propane-1,2-diol + Nicotinamide adenine dinucleotide  (cytosol)
   Genes: fucO [WP_006249402_1]

2. Methylglyoxal synthase (MGSA), EC 4.2.3.3
   Dihydroxyacetone phosphate => Methylglyoxal + Phosphate  (cytosol)
   Genes: CKG22_RS12645 [WP_006250444_1] (can also be spontaneous)

3. Lactoylglutathione lyase (LGTHL), EC 4.4.1.5
   Reduced glutathione + Methylglyoxal => (R)-S-Lactoylglutathione  (cytosol)
   Genes: gloA [WP_006247971_1] or gloA2 [WP_006250807_1]

4. Hydroxyacylglutathione hydrolase (GLYOX), EC 3.1.2.6
   H2O + (R)-S-Lactoylglutathione => Reduced glutathione + H+ + D-Lactate  (cytosol)
   Genes: gloB [WP_006248435_1]